Biotin biosynthesis in Baekduia soli BR7-21

Genome GCF_007970665.1 (Actinomycetota); 7 of 8 orthologous groups present.

- UbiE, Ubiquinone/menaquinone biosynthesis C-methylase UbiE/MenG (COG2226): FSW04_RS00085 (WP_146914972.1, 207 aa), FSW04_RS00830 (WP_146915271.1, 295 aa), FSW04_RS01825 (WP_228430795.1, 253 aa), FSW04_RS02035 (WP_146915722.1, 257 aa), FSW04_RS03610 (WP_187369221.1, 282 aa), FSW04_RS03675 (WP_146916376.1, 253 aa), FSW04_RS04460 (WP_187369242.1, 276 aa), FSW04_RS05305 (WP_146917006.1, 225 aa), FSW04_RS06520 (WP_146917544.1, 219 aa), FSW04_RS08970 (WP_146918433.1, 307 aa), FSW04_RS09735 (WP_146918711.1, 263 aa), FSW04_RS10370 (WP_146918949.1, 258 aa), FSW04_RS11600 (WP_187369436.1, 268 aa), FSW04_RS11940 (WP_146919483.1, 202 aa), FSW04_RS12170 (WP_146919569.1, 194 aa), FSW04_RS12685 (WP_267128336.1, 944 aa), FSW04_RS12860 (WP_146919828.1, 256 aa), FSW04_RS13605 (WP_146920101.1, 212 aa), FSW04_RS13930 (WP_187368773.1, 202 aa), FSW04_RS15510 (WP_146920824.1, 225 aa), FSW04_RS15675 (WP_146920885.1, 284 aa), FSW04_RS17015 (WP_146921393.1, 208 aa), FSW04_RS19040 (WP_146921817.1, 248 aa), FSW04_RS19475 (WP_146921901.1, 291 aa), FSW04_RS19650 (WP_146921930.1, 246 aa), FSW04_RS20645 (WP_146922107.1, 231 aa), FSW04_RS21340 (WP_146922224.1, 252 aa), FSW04_RS24055 (WP_187369066.1, 248 aa)
- CypX, Cytochrome P450 (COG2124; EC 1.14.14.46): FSW04_RS02715 (WP_146915984.1, 443 aa), FSW04_RS05325 (WP_146917016.1, 465 aa), FSW04_RS10420 (WP_146918966.1, 422 aa), FSW04_RS10675 (WP_146919060.1, 449 aa), FSW04_RS12575 (WP_228431266.1, 435 aa), FSW04_RS24095 (WP_228430713.1, 589 aa), FSW04_RS25005 (WP_146923231.1, 413 aa), FSW04_RS25155 (WP_146923289.1, 416 aa), FSW04_RS26990 (WP_228431081.1, 174 aa), FSW04_RS26995 (WP_228431083.1, 236 aa)
  a C2-C8-saturated long-chain fatty acyl-[ACP] + 2 reduced [flavodoxin] + 3 O2 = 6-carboxyhexanoyl-[ACP] + a fatty aldehyde + 2 oxidized [flavodoxin] + 3 H2O + 3 H(+)
- BioF, 7-keto-8-aminopelargonate synthetase (COG0156; EC 2.3.1.47): FSW04_RS23020 (WP_146922527.1, 433 aa), FSW04_RS23405 (WP_146922657.1, 430 aa)
  6-carboxyhexanoyl-[ACP] + L-alanine + H(+) = (8S)-8-amino-7-oxononanoate + holo-[ACP] + CO2
- BioA, Adenosylmethionine-8-amino-7-oxononanoate aminotransferase (COG0161; EC 2.6.1.62): FSW04_RS07255 (WP_146917806.1, 436 aa), FSW04_RS20395 (WP_146922068.1, 463 aa), FSW04_RS23440 (WP_146922679.1, 445 aa), FSW04_RS23800 (WP_228430707.1, 459 aa)
  (8S)-8-amino-7-oxononanoate + S-adenosyl-L-methionine = S-adenosyl-4-methylsulfanyl-2-oxobutanoate + (7R,8S)-7,8-diammoniononanoate
- BioD, Dethiobiotin synthetase (COG0132; EC 6.3.3.3): FSW04_RS23410 (WP_146922659.1, 227 aa)
  (7R,8S)-7,8-diammoniononanoate + CO2 + ATP = (4R,5S)-dethiobiotin + ADP + phosphate + 3 H(+)
- BioB, Biotin synthase (COG0502; EC 2.8.1.6): FSW04_RS23400 (WP_228430685.1, 358 aa), FSW04_RS27565 (WP_228431395.1, 155 aa)
  (4R,5S)-dethiobiotin + (sulfur carrier)-SH + 2 reduced [2Fe-2S]-[ferredoxin] + 2 S-adenosyl-L-methionine = (sulfur carrier)-H + biotin + 2 5'-deoxyadenosine + 2 L-methionine + 2 oxidized [2Fe-2S]-[ferredoxin]
- BirA2, Biotin-protein ligase (COG0340; EC 6.3.4.15): FSW04_RS03260 (WP_228431376.1, 224 aa)
  biotin + L-lysyl-[protein] + ATP = N(6)-biotinyl-L-lysyl-[protein] + AMP + diphosphate + H(+)
Not found in this genome: BioW (COG1424)
